Organism: Nocardiopsis algeriensis. Proteins placed by automatic annotation (unreviewed entries).

Member: ribonucleoside-diphosphate reductase (EC 1.17.4.1). Genes: FHS13_003766 (A0A841ISY1), FHS13_003767 (A0A841IZV0)
  a 2'-deoxyribonucleoside 5'-diphosphate + [thioredoxin]-disulfide + H2O = a ribonucleoside 5'-diphosphate + [thioredoxin]-dithiol [RHEA:23252]

Pathway: DNA replication (genetic information processing) in Nocardiopsis algeriensis.
